EMBL GEMs Chryseobacterium koreense CCUG 49689: Membrane Lipid Metabolism
Organism: Chryseobacterium koreense CCUG 49689
44 reactions and 20 genes.
The model file names no subsystems; reactions are grouped by the subsystem or pathway that their identifiers have in BiGG, VMH, KEGG or MetaCyc, so a group may be only a fragment of its pathway.

1. Acetyl-CoA C-acyltransferase (decanoyl-CoA) (r), EC 2.3.1.9
   3-Oxododecanoyl-CoA + CoA → Acetyl-CoA + Decanoyl-CoA (n-C10:0CoA)  (cytosol)
   Genes: WP_048498407.1

2. Acetyl-CoA C-acetyltransferase, EC 2.3.1.9
   2 Acetyl-CoA ⇌ Acetoacetyl-CoA + CoA  (cytosol)
   Genes: WP_048498062.1 or WP_048498407.1 or WP_048498429.1

3. 3-hydroxyacyl-CoA dehydrogenase (acetoacetyl-CoA), EC 1.1.1.35
   Acetoacetyl-CoA + H+ + NADH ⇌ (S)-3-Hydroxybutanoyl-CoA + NAD+  (cytosol)
   Genes: WP_048499883.1

4. 3-hydroxyacyl-CoA dehydratase (3-hydroxybutanoyl-CoA), EC 4.2.1.55
   (S)-3-Hydroxybutanoyl-CoA ⇌ Crotonoyl-CoA + H2O  (cytosol)
   Genes: WP_048499464.1

5. Acyl-CoA dehydrogenase (butanoyl-CoA), EC 1.3.99.3
   Butanoyl-CoA + FAD ⇌ Crotonoyl-CoA + FADH2  (cytosol)
   Genes: WP_048498080.1

6. Acetyl-CoA C-acyltransferase (butanoyl-CoA) (r), EC 2.3.1.9
   Acetyl-CoA + Butanoyl-CoA ⇌ 3-Oxohexanoyl-CoA + CoA  (cytosol)
   Genes: WP_048498407.1

7. 3-hydroxyacyl-CoA dehydrogenase (3-oxohexanoyl-CoA), EC 1.1.1.35
   3-Oxohexanoyl-CoA + H+ + NADH ⇌ (S)-3-Hydroxyhexanoyl-CoA + NAD+  (cytosol)
   Genes: WP_048498408.1 or WP_048499883.1

8. 3-hydroxyacyl-CoA dehydratase (3-hydroxyhexanoyl-CoA), EC 4.2.1.74
   (S)-3-Hydroxyhexanoyl-CoA ⇌ H2O + Trans-Hex-2-enoyl-CoA  (cytosol)
   Genes: WP_048499464.1 or WP_048500718.1

9. Acyl-CoA dehydrogenase (hexanoyl-CoA), EC 1.3.99.3
   FAD + Hexanoyl-CoA (n-C6:0CoA) ⇌ FADH2 + Trans-Hex-2-enoyl-CoA  (cytosol)
   Genes: WP_048498080.1

10. Acetyl-CoA C-acyltransferase (hexanoyl-CoA) (r), EC 2.3.1.9
   Acetyl-CoA + Hexanoyl-CoA (n-C6:0CoA) ⇌ 3-Oxooctanoyl-CoA + CoA  (cytosol)
   Genes: WP_048498407.1

11. 3-hydroxyacyl-CoA dehydrogenase (3-oxooctanoyl-CoA), EC 1.1.1.35
   3-Oxooctanoyl-CoA + H+ + NADH ⇌ (S)-3-Hydroxyoctanoyl-CoA + NAD+  (cytosol)
   Genes: WP_048498408.1 or WP_048499883.1

12. 3-hydroxyacyl-CoA dehydratase (3-hydroxyoctanoyl-CoA), EC 4.2.1.74
   (S)-3-Hydroxyoctanoyl-CoA ⇌ H2O + Trans-Oct-2-enoyl-CoA  (cytosol)
   Genes: WP_048499464.1 or WP_048500718.1

13. Acyl-CoA dehydrogenase (octanoyl-CoA), EC 1.3.99.3
   FAD + Octanoyl-CoA (n-C8:0CoA) ⇌ FADH2 + Trans-Oct-2-enoyl-CoA  (cytosol)
   Genes: WP_048498080.1

14. Acetyl-CoA C-acyltransferase (octanoyl-CoA) (r), EC 2.3.1.9
   Acetyl-CoA + Octanoyl-CoA (n-C8:0CoA) ⇌ 3-Oxodecanoyl-CoA + CoA  (cytosol)
   Genes: WP_048498407.1

15. 3-hydroxyacyl-CoA dehydrogenase (3-oxodecanoyl-CoA), EC 1.1.1.35
   3-Oxodecanoyl-CoA + H+ + NADH ⇌ (S)-3-Hydroxydecanoyl-CoA + NAD+  (cytosol)
   Genes: WP_048498408.1 or WP_048499883.1

16. 3-hydroxyacyl-CoA dehydratase (3-hydroxydecanoyl-CoA), EC 4.2.1.74
   (S)-3-Hydroxydecanoyl-CoA ⇌ Trans-Dec-2-enoyl-CoA + H2O  (cytosol)
   Genes: WP_048499464.1 or WP_048500718.1

17. Acyl-CoA dehydrogenase (decanoyl-CoA), EC 1.3.99.3
   Decanoyl-CoA (n-C10:0CoA) + FAD ⇌ Trans-Dec-2-enoyl-CoA + FADH2  (cytosol)
   Genes: WP_048498080.1

18. Acetyl-CoA C-acyltransferase (dodecanoyl-CoA) (r), EC 2.3.1.9
   Acetyl-CoA + Dodecanoyl-CoA (n-C12:0CoA) ⇌ 3-Oxotetradecanoyl-CoA + CoA  (cytosol)
   Genes: WP_048498407.1

19. 3-hydroxyacyl-CoA dehydrogenase (3-oxotetradecanoyl-CoA), EC 1.1.1.35
   3-Oxotetradecanoyl-CoA + H+ + NADH ⇌ (S)-3-Hydroxytetradecanoyl-CoA + NAD+  (cytosol)
   Genes: WP_048498408.1 or WP_048499883.1

20. 3-hydroxyacyl-CoA dehydratase (3-hydroxytetradecanoyl-CoA), EC 4.2.1.74
   (S)-3-Hydroxytetradecanoyl-CoA ⇌ H2O + Trans-Tetradec-2-enoyl-CoA  (cytosol)
   Genes: WP_048499464.1 or WP_048500718.1

21. Acyl-CoA dehydrogenase (tetradecanoyl-CoA), EC 1.3.99.3
   FAD + Tetradecanoyl-CoA (n-C14:0CoA) ⇌ FADH2 + Trans-Tetradec-2-enoyl-CoA  (cytosol)
   Genes: WP_048498080.1

22. 3-cis-2-trans-enoyl-CoA isomerase, EC 5.3.3.8
   Tetradecenoyl-CoA (n-C14:1CoA) ⇌ Trans-Tetradec-2-enoyl-CoA  (cytosol)
   Genes: WP_048499464.1

23. Acetyl-CoA C-acyltransferase (tetradecanoyl-CoA) (r), EC 2.3.1.9
   Acetyl-CoA + Tetradecanoyl-CoA (n-C14:0CoA) ⇌ 3-Oxohexadecanoyl-CoA + CoA  (cytosol)
   Genes: WP_048498407.1

24. 3-hydroxyacyl-CoA dehydrogenase (3-oxohexadecanoyl-CoA), EC 1.1.1.35
   3-Oxohexadecanoyl-CoA + H+ + NADH ⇌ (S)-3-Hydroxyhexadecanoyl-CoA + NAD+  (cytosol)
   Genes: WP_048498408.1 or WP_048499883.1

25. 3-hydroxyacyl-CoA dehydratase (3-hydroxyhexadecanoyl-CoA), EC 4.2.1.74
   (S)-3-Hydroxyhexadecanoyl-CoA ⇌ H2O + Trans-Hexadec-2-enoyl-CoA  (cytosol)
   Genes: WP_048499464.1 or WP_048500718.1

26. Acyl-CoA dehydrogenase (hexadecanoyl-CoA), EC 1.3.99.3
   FAD + Palmitoyl-CoA (n-C16:0CoA) ⇌ FADH2 + Trans-Hexadec-2-enoyl-CoA  (cytosol)
   Genes: WP_048498080.1

27. 3-cis-2-trans-enoyl-CoA isomerase, EC 5.3.3.8
   Hexadecenoyl-CoA (n-C16:1CoA) ⇌ Trans-Hexadec-2-enoyl-CoA  (cytosol)
   Genes: WP_048499464.1

28. Acetyl-CoA acyltransferase (hexadecanoyl-CoA), (r)
   3-Oxooctadecanoyl-CoA + CoA ⇌ Acetyl-CoA + Palmitoyl-CoA (n-C16:0CoA)  (cytosol)

29. Acetyl-CoA carboxylase, EC 6.4.1.2
   Acetyl-CoA + ATP + Bicarbonate → ADP + H+ + Malonyl-CoA + Phosphate  (cytosol)
   Genes: WP_048498728.1 and WP_048499677.1 and WP_048499678.1 and WP_048499686.1

30. Malonyl-CoA-ACP transacylase, EC 2.3.1.86
   Acyl carrier protein + Malonyl-CoA ⇌ CoA + Malonyl-[acyl-carrier protein]  (cytosol)
   Genes: WP_048498784.1 or (WP_002976354.1 and WP_048498784.1)

31. Beta-ketoacyl-ACP synthase, EC 2.3.1.86
   Acetyl-ACP + H+ + Malonyl-[acyl-carrier protein] → Acyl carrier protein + Acetoacetyl-ACP + CO2  (cytosol)
   Genes: WP_048498499.1 or WP_048499263.1 or (WP_048498324.1 and WP_048498499.1)

32. Acetyl-CoA ACP transacylase, EC 2.3.1.86
   Acyl carrier protein + Acetyl-CoA ⇌ Acetyl-ACP + CoA  (cytosol)
   Genes: WP_048498324.1 or WP_048498499.1 or WP_048499263.1 or (WP_002976354.1 and WP_048499263.1)

33. Beta-ketoacyl-ACP synthase (2), EC 2.3.1.180
   Acetyl-CoA + H+ + Malonyl-[acyl-carrier protein] → Acetoacetyl-ACP + CO2 + CoA  (cytosol)
   Genes: WP_048498499.1 or WP_048499263.1 or (WP_048498324.1 and WP_048498499.1)

34. 3-hydroxy-myristoyl-ACP synthesis
   Dodecanoyl-ACP (n-C12:0ACP) + 2 H+ + Malonyl-[acyl-carrier protein] + NADPH → (R)-3-Hydroxytetradecanoyl-[acyl-carrier protein] + Acyl carrier protein + CO2 + NADP+  (cytosol)
   Genes: (WP_048498499.1 and WP_048499377.1) or (WP_048498324.1 and WP_048498422.1 and WP_048498499.1) or (WP_048498324.1 and WP_048498499.1 and WP_048499377.1)

35. Malonyl-ACP decarboxylase, EC 4.1.1.87
   H+ + Malonyl-[acyl-carrier protein] → Acetyl-ACP + CO2  (cytosol)
   Genes: WP_048498499.1 or WP_048499263.1

36. Acyl-CoA dehydrogenase (dodecanoyl-CoA), EC 1.3.99.3
   Dodecanoyl-CoA (n-C12:0CoA) + FAD → Trans-Dodec-2-enoyl-CoA + FADH2  (cytosol)
   Genes: WP_048498080.1

37. 3-hydroxyacyl-CoA dehydratase (3-hydroxydodecanoyl-CoA), EC 4.2.1.74
   (S)-3-Hydroxydodecanoyl-CoA ⇌ Trans-Dodec-2-enoyl-CoA + H2O  (cytosol)
   Genes: WP_048499464.1

38. Acyl-CoA dehydrogenase (octadecanoyl-CoA)
   FAD + Stearoyl-CoA (n-C18:0CoA) ⇌ FADH2 + Trans-Octadec-2-enoyl-CoA  (cytosol)
   Genes: WP_048498080.1

39. 3-cis-2-trans-enoyl-CoA isomerase, EC 5.3.3.8
   Octadecenoyl-CoA (n-C18:1CoA) ⇌ Trans-Octadec-2-enoyl-CoA  (cytosol)
   Genes: WP_048499464.1

40. 3-hydroxyacyl-CoA dehydratase (3-hydroxyoctadecanoyl-CoA), EC 4.2.1.134
   (S)-3-Hydroxyoctadecanoyl-CoA ⇌ H2O + Trans-Octadec-2-enoyl-CoA  (cytosol)
   Genes: WP_048499464.1

41. 3-hydroxyacyl-CoA dehydrogenase (3-oxododecanoyl-CoA), EC 1.1.1.35
   3-Oxododecanoyl-CoA + H+ + NADH ⇌ (S)-3-Hydroxydodecanoyl-CoA + NAD+  (cytosol)
   Genes: WP_048498408.1 or WP_048499883.1

42. 3-hydroxyacyl-CoA dehydrogenase (3-oxooctadecanoyl-CoA), peroxisomal, EC 1.1.1.35
   3-Oxooctadecanoyl-CoA + H+ + NADH ⇌ (S)-3-Hydroxyoctadecanoyl-CoA + NAD+  (cytosol)
   Genes: WP_048499883.1

43. CDP-Diacylglycerol pyrophostatase (Ecoli)
   H2O + 0.02 CDPdiacylglycerol (E coli) → CMP + 2 H+ + 0.02 Phosphatidate (E.coli)  (cytosol)

44. CDP-Diacylglycerol synthetase (Ecoli)
   CTP + H+ + 0.02 Phosphatidate (E.coli) ⇌ Diphosphate + 0.02 CDPdiacylglycerol (E coli)  (cytosol)
   Genes: WP_048498515.1

Genes: WP_048498062.1, WP_048498407.1, WP_048498429.1, WP_048498728.1, WP_048499677.1, WP_048499678.1, WP_048499686.1, WP_048498080.1, WP_048498324.1, WP_048498499.1, WP_048499263.1, WP_002976354.1, WP_048499464.1, WP_048498515.1, WP_048500718.1, WP_048499883.1, WP_048498408.1, WP_048499377.1, WP_048498422.1, WP_048498784.1